A KEGG organism pathway
Organism: Varibaculum cambriense (Prokaryotes > Bacteria > Actinomycetota > Varibaculum)
Projected from a reference pathway through KEGG orthologs, so not all of it need apply to this organism.

Reactions
  L-Glutamate => gamma-L-Glutamyl-L-cysteine. ATP + L-Glutamate + L-Cysteine <=> ADP + Orthophosphate + gamma-L-Glutamyl-L-cysteine (R00894, EC 6.3.2.2). Catalysed by glutamate---cysteine ligase / carboxylate-amine ligase: CYK25_009405.
  Cys-Gly => Glycine + L-Cysteine. Cys-Gly + H2O <=> L-Cysteine + Glycine (R00899, EC 3.4.11.2). Catalysed by aminopeptidase N: pepN (CYK25_004590).
  R-S-Cysteinylglycine => S-Substituted L-cysteine + Glycine. R-S-Cysteinylglycine + H2O <=> S-Substituted L-cysteine + Glycine (R04951, EC 3.4.11.2). Catalysed by aminopeptidase N: pepN.
  NADP+ => NADPH. Isocitrate + NADP+ <=> 2-Oxoglutarate + CO2 + NADPH + H+ (R00267, EC 1.1.1.42). Catalysed by isocitrate dehydrogenase: CYK25_002075.

Compounds on the reference map, across all species
NADPH; NADP+; Acetyl-CoA; L-Glutamate; Glycine; Glutathione; Ascorbate; L-Ornithine; L-Cysteine; Glutathione disulfide; Putrescine; L-Amino acid; Spermidine; gamma-L-Glutamyl-L-cysteine; Spermine; RX; Cys-Gly; Cadaverine; 5-Oxoproline; Trypanothione; R-S-Glutathione; Trypanothione disulfide; Bis-gamma-glutamylcystine; (5-L-Glutamyl)-L-amino acid; Dehydroascorbate; S-Substituted L-cysteine; S-Substituted N-acetyl-L-cysteine; R-S-Cysteinylglycine; Glutathionylspermidine; Glutathionylspermine; Bis(glutathionyl)spermine; Bis(glutathionyl)spermine disulfide; Aminopropylcadaverine; Glutathionylaminopropylcadaverine; Homotrypanothione; Homotrypanothione disulfide; Tryparedoxin; Tryparedoxin disulfide

This pathway is Glutathione metabolism - Varibaculum cambriense.
KEGG pathway vcb00480
Class: Metabolism > Metabolism of other amino acids

Related pathways
  Arginine biosynthesis; Alanine, aspartate and glutamate metabolism; Cysteine and methionine metabolism; Taurine and hypotaurine metabolism
